A KEGG organism pathway
Organism: Pseudomonas tolaasii (Prokaryotes > Bacteria > other Gammaproteobacteria > Pseudomonas)
Projected from a reference pathway through KEGG orthologs, so not all of it need apply to this organism.

Reaction sequence 1:
1. Pyruvate + Thiamin diphosphate => 2-(alpha-Hydroxyethyl)thiamine diphosphate. Pyruvate + Thiamin diphosphate <=> 2-(alpha-Hydroxyethyl)thiamine diphosphate + CO2 (R00014, EC 1.2.4.1). Catalysed by pyruvate dehydrogenase E1 component: aceE (I7845_02365), mdeB (I7845_15780).
2. 2-(alpha-Hydroxyethyl)thiamine diphosphate + Enzyme N6-(lipoyl)lysine <=> [Dihydrolipoyllysine-residue acetyltransferase] S-acetyldihydrolipoyllysine + Thiamin diphosphate (R03270, EC 1.2.4.1). Catalysed by pyruvate dehydrogenase E1 component: aceE, mdeB.
3. [Dihydrolipoyllysine-residue acetyltransferase] S-acetyldihydrolipoyllysine <=> Acetyl-CoA + Enzyme N6-(dihydrolipoyl)lysine. Acetyl-CoA + Enzyme N6-(dihydrolipoyl)lysine <=> CoA + [Dihydrolipoyllysine-residue acetyltransferase] S-acetyldihydrolipoyllysine (R02569, EC 2.3.1.12). Catalysed by pyruvate dehydrogenase E2 component (dihydrolipoyllysine-residue acetyltransferase): aceF (I7845_02360).
- Alternative to steps 1-3: Pyruvate => Acetyl-CoA. Pyruvate + CoA + NAD+ <=> Acetyl-CoA + CO2 + NADH + H+ (R00209, EC 1.2.1.104). Catalysed by pyruvate dehydrogenase E1 component: aceE, mdeB; dihydrolipoyl dehydrogenase: lpdA (I7845_18705), lpdA (I7845_08885); pyruvate dehydrogenase E2 component (dihydrolipoyllysine-residue acetyltransferase): aceF.
4. Enzyme N6-(dihydrolipoyl)lysine <=> Enzyme N6-(lipoyl)lysine. Enzyme N6-(dihydrolipoyl)lysine + NAD+ <=> Enzyme N6-(lipoyl)lysine + NADH + H+ (R07618, EC 1.8.1.4). Catalysed by dihydrolipoyl dehydrogenase: lpdA.

Reaction sequence 2 (genes listed for only part of it):
1. Phosphoenolpyruvate => Oxaloacetate. Orthophosphate + Oxaloacetate <=> H2O + Phosphoenolpyruvate + CO2 (R00345, EC 4.1.1.31). Catalysed by phosphoenolpyruvate carboxylase: ppc (I7845_06175).
2. Oxaloacetate <=> (S)-Malate. Reaction R00343. No gene is listed for this step.
3. (S)-Malate <=> Pyruvate + CO2. (S)-Malate + NADP+ <=> Pyruvate + CO2 + NADPH + H+ (R00216, EC 1.1.1.40). Catalysed by malate dehydrogenase (oxaloacetate-decarboxylating)(NADP+): I7845_02085.
4. Pyruvate <=> Phosphoenolpyruvate. Reaction R00206. No gene is listed for this step.

Further reactions:
- Acetyl-CoA <=> Acetyl phosphate. Acetyl-CoA + Orthophosphate <=> CoA + Acetyl phosphate (R00230, EC 2.3.1.8). Catalysed by phosphate acetyltransferase: pta (I7845_03925).
- Pyruvate <=> Phosphoenolpyruvate. ATP + Pyruvate + H2O <=> AMP + Phosphoenolpyruvate + Orthophosphate (R00199, EC 2.7.9.2). Catalysed by pyruvate, water dikinase: ppsA (I7845_21510).
- Phosphoenolpyruvate => Pyruvate. ATP + Pyruvate <=> ADP + Phosphoenolpyruvate (R00200, EC 2.7.1.40). Catalysed by pyruvate kinase: pyk (I7845_23265), pyk (I7845_08750).
- Acetate <=> Acetyl-CoA. ATP + Acetate + CoA <=> ADP + Acetyl-CoA + Orthophosphate (R00229, EC 6.2.1.13). Catalysed by acetate---CoA ligase (ADP-forming): I7845_10655.
- Acetate <=> Acetyl adenylate. ATP + Acetate <=> Diphosphate + Acetyl adenylate (R00316, EC 6.2.1.1). Catalysed by acetyl-CoA synthetase: acs (I7845_22255), acs (I7845_24730), I7845_14220.
- Acetyl adenylate <=> Acetyl-CoA. Acetyl adenylate + CoA <=> AMP + Acetyl-CoA (R00236, EC 6.2.1.1). Catalysed by acetyl-CoA synthetase: acs, I7845_14220.
- Acetyl-CoA => Acetoacetyl-CoA. 2 Acetyl-CoA <=> CoA + Acetoacetyl-CoA (R00238, EC 2.3.1.9). Catalysed by acetyl-CoA C-acetyltransferase: I7845_21725, I7845_03360, I7845_10415, I7845_12710, I7845_14210, I7845_16345.
- Acetyl-CoA => (S)-Malate. (S)-Malate + CoA <=> Acetyl-CoA + H2O + Glyoxylate (R00472, EC 2.3.3.9). Catalysed by malate synthase: I7845_26480.
- Pyruvate => Oxaloacetate. ATP + Pyruvate + HCO3- <=> ADP + Orthophosphate + Oxaloacetate (R00344, EC 6.4.1.1). Catalysed by pyruvate carboxylase subunit A: I7845_28635; pyruvate carboxylase subunit B: oadA (I7845_28630).
- Oxaloacetate => Pyruvate. Oxaloacetate <=> Pyruvate + CO2 (R00217, EC 4.1.1.112). Catalysed by oxaloacetate decarboxylase: I7845_13485.
- Pyruvate => Acetate. Pyruvate + Ubiquinone + H2O <=> Acetate + Ubiquinol + CO2 (R03145, EC 1.2.5.1). Catalysed by pyruvate dehydrogenase (quinone): poxB (I7845_11845).
- Acetate <=> Acetyl-CoA. Succinyl-CoA + Acetate <=> Acetyl-CoA + Succinate (R10343, EC 2.8.3.18). Catalysed by succinyl-CoA:acetate CoA-transferase: I7845_00555.
- Acetyl-CoA => Malonyl-CoA. ATP + Acetyl-CoA + HCO3- <=> ADP + Orthophosphate + Malonyl-CoA (R00742, EC 6.4.1.2). Catalysed by acetyl-CoA carboxylase, biotin carboxylase subunit: accC (I7845_03160), accC (I7845_10880); acetyl-CoA carboxylase carboxyl transferase subunit alpha: I7845_06395; acetyl-CoA carboxylase carboxyl transferase subunit beta: I7845_19205; acetyl-CoA carboxylase biotin carboxyl carrier protein: I7845_03165, I7845_10875.
- Acetyl-CoA => alpha-Isopropylmalate. alpha-Isopropylmalate + CoA <=> Acetyl-CoA + 3-Methyl-2-oxobutanoic acid + H2O (R01213, EC 2.3.3.13). Catalysed by 2-isopropylmalate synthase: leuA (I7845_23805).
- (R)-Lactate => Pyruvate. (R)-Lactate + Acceptor <=> Pyruvate + Reduced acceptor (R00297, EC 1.1.99.6). Catalysed by D-lactate dehydrogenase: I7845_24910.
- (R)-Lactate <=> Pyruvate. (R)-Lactate + NAD+ <=> Pyruvate + NADH + H+ (R00704, EC 1.1.1.28). Catalysed by D-lactate dehydrogenase: I7845_17455.
- Oxaloacetate <=> Phosphoenolpyruvate. ATP + Oxaloacetate <=> ADP + Phosphoenolpyruvate + CO2 (R00341, EC 4.1.1.49). Catalysed by phosphoenolpyruvate carboxykinase (ATP): I7845_01315.
- Phosphoenolpyruvate => Pyruvate. Nucleoside triphosphate + Pyruvate <=> NDP + Phosphoenolpyruvate (R02320, EC 2.7.1.40). Catalysed by pyruvate kinase: pyk.
- (S)-Malate <=> Fumarate. (S)-Malate <=> Fumarate + H2O (R01082, EC 4.2.1.2). Catalysed by fumarate hydratase, class I: I7845_23280; fumarate hydratase, class II: I7845_19940, I7845_04510, I7845_16585.
- (S)-Malate <=> Oxaloacetate. (S)-Malate + FAD <=> Oxaloacetate + FADH2 (R01257, EC 1.1.5.4). Catalysed by malate dehydrogenase (quinone): mqo (I7845_04660), mqo (I7845_07900).
- (S)-Lactate => Pyruvate. (S)-Lactate + 2 Ferricytochrome c <=> Pyruvate + 2 Ferrocytochrome c + 2 H+ (R00196, EC 1.1.2.3). Catalysed by L-lactate dehydrogenase (cytochrome): lldD (I7845_19895), I7845_15950.
- Ethanol <=> Acetaldehyde. Ethanol + NADP+ <=> Acetaldehyde + NADPH + H+ (R00746, EC 1.1.1.2). Catalysed by alcohol dehydrogenase (NADP+): I7845_21815.
- Acetaldehyde <=> Acetate. Acetaldehyde + NAD+ + H2O <=> Acetate + NADH + H+ (R00710, EC 1.2.1.3). Catalysed by aldehyde dehydrogenase (NAD+): I7845_09515, I7845_13575.
- Acetaldehyde <=> Acetate. Acetaldehyde + NADP+ + H2O <=> Acetate + NADPH + H+ (R00711, EC 1.2.1.-). Catalysed by aldehyde dehydrogenase: I7845_25540.
- Ethanol <=> Acetaldehyde. Ethanol + NAD+ <=> Acetaldehyde + NADH + H+ (R00754, EC 1.1.1.1). Catalysed by S-(hydroxymethyl)glutathione dehydrogenase / alcohol dehydrogenase: I7845_06435; alcohol dehydrogenase: yiaY (I7845_06990).
- (R)-S-Lactoylglutathione => (R)-Lactate. (R)-S-Lactoylglutathione + H2O <=> Glutathione + (R)-Lactate (R01736, EC 3.1.2.6). Catalysed by hydroxyacylglutathione hydrolase: I7845_04755, gloB (I7845_11790).
- Methylglyoxal => Pyruvate. Methylglyoxal + NAD+ + H2O <=> Pyruvate + NADH + H+ (R00203, EC 1.2.1.22). Catalysed by lactaldehyde dehydrogenase / glycolaldehyde dehydrogenase: aldA (I7845_15580).
- (S)-Lactaldehyde => (S)-Lactate. (S)-Lactaldehyde + NAD+ + H2O <=> (S)-Lactate + NADH + H+ (R01446, EC 1.2.1.22). Catalysed by lactaldehyde dehydrogenase / glycolaldehyde dehydrogenase: aldA.
- (R)-S-Lactoylglutathione <=> Methylglyoxal. (R)-S-Lactoylglutathione <=> Glutathione + Methylglyoxal (R02530, EC 4.4.1.5). Catalysed by lactoylglutathione lyase: gloA (I7845_14370).
- Ethanol => Acetaldehyde. Ethanol + Ubiquinone <=> Acetaldehyde + Ubiquinol (R09479, EC 1.1.5.5). Catalysed by alcohol dehydrogenase (quinone), cytochrome c subunit: I7845_00270, I7845_11015.

Other genes on the map:
- I7845_04930: D-glycerate dehydrogenase [K00090; EC 1.1.1.79, 1.1.1.81, 1.1.1.215]

Compounds on the reference map, across all species:
Pyruvate; Acetyl-CoA; Acetate; Oxaloacetate; Succinate; Formate; Thiamin diphosphate; Phosphoenolpyruvate; Malonyl-CoA; Acetaldehyde; Fumarate; (S)-Malate; (S)-Lactate; Acetyl phosphate; (R)-Lactate; Acetoacetyl-CoA; (S)-Lactaldehyde; Ethanol; Methylglyoxal; (R)-Lactaldehyde; (R)-2-Hydroxybutane-1,2,4-tricarboxylate; (R)-2-Ethylmalate; alpha-Isopropylmalate; Acetylenedicarboxylate; (R)-S-Lactoylglutathione; 2-Hydroxyethylenedicarboxylate; 2-(alpha-Hydroxyethyl)thiamine diphosphate; Acetyl adenylate; 2-Propylmalate; Enzyme N6-(lipoyl)lysine; Enzyme N6-(dihydrolipoyl)lysine; [Dihydrolipoyllysine-residue acetyltransferase] S-acetyldihydrolipoyllysine

The pathway described above: Pyruvate metabolism - Pseudomonas tolaasii
KEGG pathway ptol00620
Class: Metabolism > Carbohydrate metabolism

Modules complete in this genome:
- Pyruvate oxidation, pyruvate => acetyl-CoA (M00307)

Related pathways:
- Glycolysis / Gluconeogenesis; Citrate cycle (TCA cycle); Fatty acid biosynthesis; Alanine, aspartate and glutamate metabolism; Glycine, serine and threonine metabolism; Valine, leucine and isoleucine biosynthesis; Lysine biosynthesis; Glyoxylate and dicarboxylate metabolism; Propanoate metabolism; Butanoate metabolism; Nicotinate and nicotinamide metabolism
